A KEGG organism pathway
Organism: Aerococcus loyolae (Prokaryotes > Bacteria > Bacilli > Aerococcus)
The steps and any description are KEGG's general ones. This genome's genes are matched to them by orthology.

Reaction sequence 1:
1) beta-D-Glucose 6-phosphate => D-Glucono-1,5-lactone 6-phosphate. beta-D-Glucose 6-phosphate + NADP+ <=> D-Glucono-1,5-lactone 6-phosphate + NADPH + H+ (R02736, EC 1.1.1.363, 1.1.1.49). Catalysed by glucose-6-phosphate 1-dehydrogenase: zwf (CJ190_002575). Alternatively: beta-D-Glucose 6-phosphate + NAD+ <=> D-Glucono-1,5-lactone 6-phosphate + NADH + H+ (R10907, EC 1.1.1.363). Catalysed by glucose-6-phosphate 1-dehydrogenase: zwf.
2) D-Glucono-1,5-lactone 6-phosphate => 6-Phospho-D-gluconate. D-Glucono-1,5-lactone 6-phosphate + H2O <=> 6-Phospho-D-gluconate (R02035, EC 3.1.1.31). Catalysed by 6-phosphogluconolactonase: CJ190_003740.
3) 6-Phospho-D-gluconate => D-Ribulose 5-phosphate. 6-Phospho-D-gluconate + NADP+ <=> D-Ribulose 5-phosphate + CO2 + NADPH + H+ (R01528, EC 1.1.1.44). Catalysed by 6-phosphogluconate dehydrogenase: gndA (CJ190_003105). Alternatively: 6-Phospho-D-gluconate + NAD+ <=> D-Ribulose 5-phosphate + CO2 + NADH + H+ (R10221, EC 1.1.1.343). Catalysed by 6-phosphogluconate dehydrogenase: gndA.
4) D-Ribulose 5-phosphate <=> D-Xylulose 5-phosphate (R01529, EC 5.1.3.1). Catalysed by ribulose-phosphate 3-epimerase: rpe (CJ190_002295).
5) From the product of step 3: D-Ribulose 5-phosphate <=> D-Ribose 5-phosphate. D-Ribose 5-phosphate <=> D-Ribulose 5-phosphate (R01056, EC 5.3.1.6). Catalysed by ribose 5-phosphate isomerase A: rpiA (CJ190_008850).
6) D-Ribose 5-phosphate + D-Xylulose 5-phosphate <=> Sedoheptulose 7-phosphate + D-Glyceraldehyde 3-phosphate. Sedoheptulose 7-phosphate + D-Glyceraldehyde 3-phosphate <=> D-Ribose 5-phosphate + D-Xylulose 5-phosphate (R01641, EC 2.2.1.1). Catalysed by transketolase: tkt (CJ190_008840).
7) Sedoheptulose 7-phosphate + D-Glyceraldehyde 3-phosphate <=> D-Erythrose 4-phosphate + D-Fructose 6-phosphate (R08575, EC 2.2.1.2). Catalysed by transaldolase: fsa (CJ190_008835).
8) D-Erythrose 4-phosphate + D-Xylulose 5-phosphate <=> D-Fructose 6-phosphate + D-Glyceraldehyde 3-phosphate. D-Fructose 6-phosphate + D-Glyceraldehyde 3-phosphate <=> D-Erythrose 4-phosphate + D-Xylulose 5-phosphate (R01067, EC 2.2.1.1). Catalysed by transketolase: tkt.
9) D-Fructose 6-phosphate <=> alpha-D-Glucose 6-phosphate. alpha-D-Glucose 6-phosphate <=> D-Fructose 6-phosphate (R13199, EC 5.3.1.9). Catalysed by glucose-6-phosphate isomerase: CJ190_003360.
10) alpha-D-Glucose 6-phosphate <=> beta-D-Glucose 6-phosphate (R02739, EC 5.3.1.9). Catalysed by glucose-6-phosphate isomerase: CJ190_003360.

Reaction sequence 2 (genes listed for only part of it):
1) D-Ribulose 5-phosphate + Formaldehyde <=> D-arabino-Hex-3-ulose 6-phosphate. Reaction R05338. No gene is listed for this step.
2) D-arabino-Hex-3-ulose 6-phosphate <=> D-Fructose 6-phosphate. Reaction R05339. No gene is listed for this step.
3) D-Fructose 6-phosphate => D-Fructose 1,6-bisphosphate. ATP + D-Fructose 6-phosphate <=> ADP + D-Fructose 1,6-bisphosphate (R00756, EC 2.7.1.11). Catalysed by 6-phosphofructokinase 1: pfkA (CJ190_003200).
4) D-Fructose 1,6-bisphosphate <=> D-Glyceraldehyde 3-phosphate. D-Fructose 1,6-bisphosphate <=> Glycerone phosphate + D-Glyceraldehyde 3-phosphate (R01068, EC 4.1.2.13). Catalysed by fructose-bisphosphate aldolase, class II: CJ190_000845.

Further reactions:
  2-Dehydro-3-deoxy-6-phospho-D-gluconate <=> D-Glyceraldehyde 3-phosphate + Pyruvate (R05605, EC 4.1.2.14). Catalysed by 2-dehydro-3-deoxyphosphogluconate aldolase / (4S)-4-hydroxy-2-oxoglutarate aldolase: eda (CJ190_001165).
  D-Ribose 5-phosphate <=> 5-Phospho-alpha-D-ribose 1-diphosphate. ATP + D-Ribose 5-phosphate <=> AMP + 5-Phospho-alpha-D-ribose 1-diphosphate (R01049, EC 2.7.6.1). Catalysed by ribose-phosphate pyrophosphokinase: CJ190_007325.
  2-Dehydro-3-deoxy-D-gluconate => 2-Dehydro-3-deoxy-6-phospho-D-gluconate. ATP + 2-Dehydro-3-deoxy-D-gluconate <=> ADP + 2-Dehydro-3-deoxy-6-phospho-D-gluconate (R01541, EC 2.7.1.45). Catalysed by 2-dehydro-3-deoxygluconokinase: CJ190_007765.
  D-Xylulose 5-phosphate => D-Glyceraldehyde 3-phosphate. D-Xylulose 5-phosphate + Orthophosphate <=> Acetyl phosphate + D-Glyceraldehyde 3-phosphate + H2O (R01621, EC 4.1.2.9). Catalysed by xylulose-5-phosphate/fructose-6-phosphate phosphoketolase: CJ190_005325.
  D-Fructose 1,6-bisphosphate => D-Fructose 6-phosphate. D-Fructose 1,6-bisphosphate + H2O <=> D-Fructose 6-phosphate + Orthophosphate (R00762, EC 3.1.3.11). Catalysed by fructose-1,6-bisphosphatase III: CJ190_008125.
  alpha-D-Glucose 6-phosphate <=> beta-D-Fructose 6-phosphate (R02740, EC 5.3.1.9). Catalysed by glucose-6-phosphate isomerase: CJ190_003360.
  D-Ribose <=> D-Ribose 5-phosphate. ATP + D-Ribose <=> ADP + D-Ribose 5-phosphate (R01051, EC 2.7.1.15). Catalysed by ribokinase: CJ190_005390.
  alpha-D-Ribose 1-phosphate <=> D-Ribose 5-phosphate (R01057, EC 5.4.2.2). Catalysed by phosphoglucomutase: CJ190_008000.
  2-Deoxy-D-ribose 5-phosphate <=> D-Glyceraldehyde 3-phosphate. 2-Deoxy-D-ribose 5-phosphate <=> D-Glyceraldehyde 3-phosphate + Acetaldehyde (R01066, EC 4.1.2.4). Catalysed by deoxyribose-phosphate aldolase: deoC (CJ190_006250).
  Deoxyribose <=> 2-Deoxy-D-ribose 5-phosphate. 2-Deoxy-D-ribose 5-phosphate + ADP <=> Deoxyribose + ATP (R02750, EC 2.7.1.15). Catalysed by ribokinase: CJ190_005390.

The pathway described above: Pentose phosphate pathway - Aerococcus loyolae
KEGG pathway aloy00030
Class: Metabolism > Carbohydrate metabolism

The pentose phosphate pathway is a process of glucose turnover that produces NADPH as reducing equivalents and pentoses as essential parts of nucleotides. There are two different phases in the pathway. One is irreversible oxidative phase in which glucose-6P is converted to ribulose-5P by oxidative decarboxylation, and NADPH is generated. The other is reversible non-oxidative phase in which phosphorylated sugars are interconverted to generate xylulose-5P, ribulose-5P, and ribose-5P. Phosphoribosyl pyrophosphate (PRPP) formed from ribose-5P is an activated compound used in the biosynthesis of histidine and purine/pyrimidine nucleotides. This pathway map also shows the Entner-Doudoroff pathway where 6-P-gluconate is dehydrated and then cleaved into pyruvate and glyceraldehyde-3P.

Modules complete in this genome:
  Pentose phosphate pathway (Pentose phosphate cycle) (M00004)
  PRPP biosynthesis, ribose-5P => PRPP (M00005)
  Pentose phosphate pathway, oxidative phase, glucose-6P => ribulose-5P (M00006)
  Pentose phosphate pathway, non-oxidative phase, fructose-6P => ribose-5P (M00007)
